Organism: Aleadryas rufinucha. Proteins placed by automatic annotation (unreviewed entries).

Sub-pathway: CTP from UDP
Step 2 of 2: CTP synthase (glutamine hydrolyzing) (EC 6.3.4.2). Genes: Ctps1 (ALERUF_R12483, A0A7K8HL38), Ctps2 (ALERUF_R13512, A0A7K8HMA4)
  UTP + L-glutamine + ATP + H2O = CTP + L-glutamate + ADP + phosphate + 2 H(+) [RHEA:26426]

Pathway: CTP biosynthesis via de novo pathway (pyrimidine metabolism) in Aleadryas rufinucha.
